UDP-N-acetyl-alpha-D-glucosamine biosynthesis in Embleya scabrispora

Class: Nucleotide-sugar biosynthesis. Proteins placed by automatic annotation (unreviewed entries).

Sub-pathway: UDP-N-acetyl-alpha-D-glucosamine from N-acetyl-alpha-D-glucosamine 1-phosphate
Step 1 of 1: UDP-N-acetylglucosamine diphosphorylase (EC 2.7.7.23); glucosamine-1-phosphate N-acetyltransferase (EC 2.3.1.157). Genes: glmU (B4N89_10610, A0A1T3NX04)
  N-acetyl-alpha-D-glucosamine 1-phosphate + UTP + H(+) = UDP-N-acetyl-alpha-D-glucosamine + diphosphate [RHEA:13509]
  alpha-D-glucosamine 1-phosphate + acetyl-CoA = N-acetyl-alpha-D-glucosamine 1-phosphate + CoA + H(+) [RHEA:13725]
